Fatty acids biosynthesis in Murdochiella vaginalis Marseille-P2341T

Genome GCF_900119705.1 (Tissierellia); 7 of 15 orthologous groups present.

- AccB, Biotin carboxyl carrier protein (COG0511): BN8034_RS03075 (WP_071705256.1, 144 aa)
- FabG, 3-oxoacyl-[acyl-carrier-protein] reductase (COG1028; EC 1.1.1.100): BN8034_RS05900 (WP_071705726.1, 246 aa), BN8034_RS07350 (WP_071705972.1, 278 aa)
  a (3R)-hydroxyacyl-[ACP] + NADP(+) = a 3-oxoacyl-[ACP] + NADPH + H(+)
- PaaJ, Acetyl-CoA acetyltransferase (COG0183; EC 2.3.1.9): BN8034_RS07410 (WP_071705983.1, 395 aa)
  2 acetyl-CoA = acetoacetyl-CoA + CoA
- FadB, 3-hydroxyacyl-CoA dehydrogenase (COG1250; EC 1.1.1.35): BN8034_RS03995 (WP_071705409.1, 278 aa)
  a (3S)-3-hydroxyacyl-CoA + NAD(+) = a 3-oxoacyl-CoA + NADH + H(+)
- CaiD, Enoyl-CoA hydratase/carnithine racemase (COG1024; EC 4.2.1.17;EC 4.2.1.149): BN8034_RS07405 (WP_071705982.1, 259 aa)
  (1) a 4-saturated-(3S)-3-hydroxyacyl-CoA = a (3E)-enoyl-CoA + H2O. (2) a (3S)-3-hydroxyacyl-CoA = a (2E)-enoyl-CoA + H2O; (R)-carnitinyl-CoA = crotonobetainyl-CoA + H2O
- CaiA, Acyl-CoA dehydrogenase (COG1960; EC 1.3.99.-): BN8034_RS02735 (WP_071705204.1, 638 aa), BN8034_RS07400 (WP_071705981.1, 379 aa)
- AcpP, Acyl carrier protein (COG0236): BN8034_RS06835 (WP_071705889.1, 79 aa)
Not found in this genome: AccA (COG0825), AccC (COG0439), AccD (COG0777), FabD (COG0331), FabH (COG0332), FabA (COG0764), FabI (COG0623), FabB (COG0304)
